Pathway: Pentose phosphate pathway - Nocardioides renjunii
KEGG pathway nrn00030
Organism: Nocardioides renjunii (Prokaryotes > Bacteria > Actinomycetota > Nocardioides)
Projected from a reference pathway through KEGG orthologs, so not all of it need apply to this organism.
Only part of this genome's gene assignments is listed here.
Class: Metabolism > Carbohydrate metabolism

The pentose phosphate pathway is a process of glucose turnover that produces NADPH as reducing equivalents and pentoses as essential parts of nucleotides. There are two different phases in the pathway. One is irreversible oxidative phase in which glucose-6P is converted to ribulose-5P by oxidative decarboxylation, and NADPH is generated. The other is reversible non-oxidative phase in which phosphorylated sugars are interconverted to generate xylulose-5P, ribulose-5P, and ribose-5P. Phosphoribosyl pyrophosphate (PRPP) formed from ribose-5P is an activated compound used in the biosynthesis of histidine and purine/pyrimidine nucleotides. This pathway map also shows the Entner-Doudoroff pathway where 6-P-gluconate is dehydrated and then cleaved into pyruvate and glyceraldehyde-3P.

## Pentose phosphate pathway, oxidative phase, glucose-6P => ribulose-5P (module M00006, complete in this genome)
Step 1: beta-D-Glucose 6-phosphate => D-Glucono-1,5-lactone 6-phosphate. beta-D-Glucose 6-phosphate + NADP+ <=> D-Glucono-1,5-lactone 6-phosphate + NADPH + H+ (R02736, EC 1.1.1.363, 1.1.1.49). Catalysed by glucose-6-phosphate 1-dehydrogenase: zwf (SHK17_01845), zwf (SHK17_03055), zwf (SHK17_12065). Alternatively: beta-D-Glucose 6-phosphate + NAD+ <=> D-Glucono-1,5-lactone 6-phosphate + NADH + H+ (R10907, EC 1.1.1.363). Catalysed by glucose-6-phosphate 1-dehydrogenase: zwf.
Step 2: D-Glucono-1,5-lactone 6-phosphate => 6-Phospho-D-gluconate. D-Glucono-1,5-lactone 6-phosphate + H2O <=> 6-Phospho-D-gluconate (R02035, EC 3.1.1.31). Catalysed by 6-phosphogluconolactonase: pgl (SHK17_12075).
Step 3: 6-Phospho-D-gluconate => D-Ribulose 5-phosphate. 6-Phospho-D-gluconate + NADP+ <=> D-Ribulose 5-phosphate + CO2 + NADPH + H+ (R01528, EC 1.1.1.44). Catalysed by 6-phosphogluconate dehydrogenase: gnd (SHK17_00015). Alternatively: 6-Phospho-D-gluconate + NAD+ <=> D-Ribulose 5-phosphate + CO2 + NADH + H+ (R10221, EC 1.1.1.343). Catalysed by 6-phosphogluconate dehydrogenase: gnd.

## Pentose phosphate pathway, non-oxidative phase, fructose-6P => ribose-5P (module M00007, complete in this genome)
Step 1: D-Fructose 6-phosphate + D-Glyceraldehyde 3-phosphate <=> D-Erythrose 4-phosphate + D-Xylulose 5-phosphate (R01067, EC 2.2.1.1). Catalysed by transketolase: tkt (SHK17_12050).
Step 2: D-Erythrose 4-phosphate + D-Fructose 6-phosphate <=> Sedoheptulose 7-phosphate + D-Glyceraldehyde 3-phosphate. Sedoheptulose 7-phosphate + D-Glyceraldehyde 3-phosphate <=> D-Erythrose 4-phosphate + D-Fructose 6-phosphate (R08575, EC 2.2.1.2). Catalysed by transaldolase: tal (SHK17_12055).
Step 3: Sedoheptulose 7-phosphate + D-Glyceraldehyde 3-phosphate <=> D-Ribose 5-phosphate + D-Xylulose 5-phosphate (R01641, EC 2.2.1.1). Catalysed by transketolase: tkt.
Step 4: D-Xylulose 5-phosphate <=> D-Ribulose 5-phosphate. D-Ribulose 5-phosphate <=> D-Xylulose 5-phosphate (R01529, EC 5.1.3.1). Catalysed by ribulose-phosphate 3-epimerase: rpe (SHK17_09790).
Step 5: D-Ribulose 5-phosphate <=> D-Ribose 5-phosphate. Reaction R01056.

## Entner-Doudoroff pathway, glucose-6P => glyceraldehyde-3P + pyruvate (module M00008, complete in this genome)
Step 1: beta-D-Glucose 6-phosphate => D-Glucono-1,5-lactone 6-phosphate. Reaction R02736 (zwf), as in step 1 of module M00006.
Step 2: D-Glucono-1,5-lactone 6-phosphate => 6-Phospho-D-gluconate. Reaction R02035 (pgl), as in step 2 of module M00006.
Step 3: 6-Phospho-D-gluconate => 2-Dehydro-3-deoxy-6-phospho-D-gluconate. 6-Phospho-D-gluconate <=> 2-Dehydro-3-deoxy-6-phospho-D-gluconate + H2O (R02036, EC 4.2.1.12). Catalysed by phosphogluconate dehydratase: edd (SHK17_01840).
Step 4: 2-Dehydro-3-deoxy-6-phospho-D-gluconate <=> D-Glyceraldehyde 3-phosphate + Pyruvate (R05605, EC 4.1.2.14). Catalysed by 2-dehydro-3-deoxyphosphogluconate aldolase / (4S)-4-hydroxy-2-oxoglutarate aldolase: eda (SHK17_01835), eda (SHK17_06095).

## Pentose phosphate pathway (Pentose phosphate cycle) (module M00004, partly present)
Step 1: beta-D-Glucose 6-phosphate => D-Glucono-1,5-lactone 6-phosphate. Reaction R02736 (zwf), as in step 1 of module M00006. Alternatively: Reaction R10907 (zwf), as in step 1 of module M00006.
Step 2: D-Glucono-1,5-lactone 6-phosphate => 6-Phospho-D-gluconate. Reaction R02035 (pgl), as in step 2 of module M00006.
Step 3: 6-Phospho-D-gluconate => D-Ribulose 5-phosphate. Reaction R01528 (gnd), as in step 3 of module M00006. Alternatively: Reaction R10221 (gnd), as in step 3 of module M00006.
Step 4: D-Ribulose 5-phosphate <=> D-Xylulose 5-phosphate. Reaction R01529 (rpe), as in step 4 of module M00007.
Step 5: From the product of step 3: D-Ribulose 5-phosphate <=> D-Ribose 5-phosphate. Reaction R01056.
Step 6: D-Ribose 5-phosphate + D-Xylulose 5-phosphate <=> Sedoheptulose 7-phosphate + D-Glyceraldehyde 3-phosphate. Reaction R01641 (tkt), as in step 3 of module M00007.
Step 7: Sedoheptulose 7-phosphate + D-Glyceraldehyde 3-phosphate <=> D-Erythrose 4-phosphate + D-Fructose 6-phosphate. Reaction R08575 (tal), as in step 2 of module M00007.
Step 8: D-Erythrose 4-phosphate + D-Xylulose 5-phosphate <=> D-Fructose 6-phosphate + D-Glyceraldehyde 3-phosphate. Reaction R01067 (tkt), as in step 1 of module M00007.
Step 9: D-Fructose 6-phosphate <=> alpha-D-Glucose 6-phosphate. alpha-D-Glucose 6-phosphate <=> D-Fructose 6-phosphate (R13199, EC 5.3.1.9). Catalysed by glucose-6-phosphate isomerase: pgi (SHK17_12060).
Step 10: alpha-D-Glucose 6-phosphate <=> beta-D-Glucose 6-phosphate (R02739, EC 5.3.1.9). Catalysed by glucose-6-phosphate isomerase: pgi.

## Further reactions
  D-Fructose 1,6-bisphosphate <=> D-Glyceraldehyde 3-phosphate. D-Fructose 1,6-bisphosphate <=> Glycerone phosphate + D-Glyceraldehyde 3-phosphate (R01068, EC 4.1.2.13). Catalysed by fructose-bisphosphate aldolase, class II: fbaA (SHK17_18785).
  D-Fructose 1,6-bisphosphate => D-Fructose 6-phosphate. D-Fructose 1,6-bisphosphate + H2O <=> D-Fructose 6-phosphate + Orthophosphate (R00762, EC 3.1.3.11). Catalysed by fructose-1,6-bisphosphatase II: glpX (SHK17_16245).
  alpha-D-Glucose 6-phosphate <=> beta-D-Fructose 6-phosphate (R02740, EC 5.3.1.9). Catalysed by glucose-6-phosphate isomerase: pgi.
  D-Gluconic acid => 6-Phospho-D-gluconate. ATP + D-Gluconic acid <=> ADP + 6-Phospho-D-gluconate (R01737, EC 2.7.1.12). Catalysed by gluconokinase: SHK17_17270.
  alpha-D-Ribose 1-phosphate <=> D-Ribose 5-phosphate (R01057, EC 5.4.2.2). Catalysed by phosphoglucomutase: pgm (SHK17_08930).
  2-Deoxy-D-ribose 5-phosphate <=> D-Glyceraldehyde 3-phosphate. 2-Deoxy-D-ribose 5-phosphate <=> D-Glyceraldehyde 3-phosphate + Acetaldehyde (R01066, EC 4.1.2.4). Catalysed by deoxyribose-phosphate aldolase: deoC (SHK17_05050).

## Modules complete in this genome
  Pentose phosphate pathway, oxidative phase, glucose-6P => ribulose-5P (M00006)
  Pentose phosphate pathway, non-oxidative phase, fructose-6P => ribose-5P (M00007)
  Entner-Doudoroff pathway, glucose-6P => glyceraldehyde-3P + pyruvate (M00008)
